A KEGG organism pathway
Organism: Caenorhabditis remanei (nematode) (Eukaryotes > Animals > other Ecdysozoa > Nematodes)
Derived from the reference map by orthology, which does not show that the pathway is active here.

## Reactions
* Ammonia => L-Glutamine. ATP + L-Glutamate + Ammonia <=> ADP + Orthophosphate + L-Glutamine (R00253, EC 6.3.1.2). Catalysed by glutamine synthetase: GCK72_005839, GCK72_008730, GCK72_012041, GCK72_012047, GCK72_012231, GCK72_024509.
* L-Glutamate <=> Ammonia. L-Glutamate + NAD+ + H2O <=> 2-Oxoglutarate + Ammonia + NADH + H+ (R00243, EC 1.4.1.3). Catalysed by glutamate dehydrogenase (NAD(P)+): GCK72_014208.
* L-Glutamate <=> Ammonia. L-Glutamate + NADP+ + H2O <=> 2-Oxoglutarate + Ammonia + NADPH + H+ (R00248, EC 1.4.1.3). Catalysed by glutamate dehydrogenase (NAD(P)+): GCK72_014208.
* L-Glutamine => L-Glutamate. 2 L-Glutamate + NAD+ <=> L-Glutamine + 2-Oxoglutarate + NADH + H+ (R00093, EC 1.4.1.14). Catalysed by glutamate synthase (NADH): GCK72_023520.
* CO2 => HCO3-. HCO3- + H+ <=> CO2 + H2O (R10092, EC 4.2.1.1). Catalysed by carbonic anhydrase: GCK72_024535, GCK72_011963; carbonic anhydrase: GCK72_024691, GCK72_023183, GCK72_002168.
* Nitrile => Ammonia. Nitrile + 2 H2O <=> Carboxylate + Ammonia (R00540, EC 3.5.5.1). Catalysed by nitrilase: GCK72_008827.

This pathway is Nitrogen metabolism - Caenorhabditis remanei (nematode).
KEGG pathway crq00910
Class: Metabolism > Energy metabolism
